3-deoxy-D-manno-octulosonate biosynthesis in Bacterioplanes sanyensis

Class: Carbohydrate biosynthesis. Proteins placed by automatic annotation (unreviewed entries).

Sub-pathway: 3-deoxy-D-manno-octulosonate from D-ribulose 5-phosphate
Step 2 of 3: 3-deoxy-8-phosphooctulonate synthase (EC 2.5.1.55). Genes: kdsA (CHH28_09550, A0A222FKL6)
  D-arabinose 5-phosphate + phosphoenolpyruvate + H2O = 3-deoxy-alpha-D-manno-2-octulosonate-8-phosphate + phosphate [RHEA:14053]
